Organism: Komagataeibacter europaeus. Proteins placed by automatic annotation (unreviewed entries).

Sub-pathway: S-adenosylmethioninamine from S-adenosyl-L-methionine
Step 1 of 1: adenosylmethionine decarboxylase (EC 4.1.1.50). Genes: speH (KOEU_28000, A0A0M0EEL5)
  S-adenosyl-L-methionine + H(+) = S-adenosyl 3-(methylsulfanyl)propylamine + CO2 [RHEA:15981]

Pathway: S-adenosylmethioninamine biosynthesis (amine and polyamine biosynthesis) in Komagataeibacter europaeus.
